Pentose and glucuronate interconversion in Bradyrhizobium stylosanthis

Class: Carbohydrate metabolism. Proteins placed by automatic annotation (unreviewed entries).

Member: mannonate dehydratase (EC 4.2.1.8). Genes: uxuA (FBZ96_105439, A0A560DNS3)
  D-mannonate = 2-dehydro-3-deoxy-D-gluconate + H2O [RHEA:20097]
